Organism: Populus trichocarpa
Source: PlantGSEA

Genes (1):
Potri.001G251000

Set: KEGG_DNA_DAMAGE-BINDING_PROTEIN_2
DNA damage-binding protein 2
